Benzoate degradation - Usitatibacter palustris
KEGG pathway upl00362
Organism: Usitatibacter palustris (Prokaryotes > Bacteria > Betaproteobacteria > Usitatibacter)
The steps and any description are KEGG's general ones. This genome's genes are matched to them by orthology.
Class: Metabolism > Xenobiotics biodegradation and metabolism

Reactions:
- Cyclohexane-1-carboxylate => trans-4-Hydroxycyclohexanecarboxylate. Cyclohexane-1-carboxylate + 2 Reduced ferredoxin + Oxygen + 2 H+ <=> trans-4-Hydroxycyclohexanecarboxylate + 2 Oxidized ferredoxin + H2O (R13327, EC 1.14.15.40). Catalysed by ferredoxin, 2Fe-2S: fdx_2 (DSM104440_01203).
- 3-Oxoadipyl-CoA => Succinyl-CoA + Acetyl-CoA. Succinyl-CoA + Acetyl-CoA <=> CoA + 3-Oxoadipyl-CoA (R00829, EC 2.3.1.16). Catalysed by acetyl-CoA acyltransferase: fadA_1 (DSM104440_00139), fadA_2 (DSM104440_00728).
- 3,4-Dihydroxybenzoate => 3-Carboxy-cis,cis-muconate. 3,4-Dihydroxybenzoate + Oxygen <=> 3-Carboxy-cis,cis-muconate (R01631, EC 1.13.11.3). Catalysed by protocatechuate 3,4-dioxygenase, beta subunit: DSM104440_02276.
- Pimeloyl-CoA => 6-Carboxyhex-2-enoyl-CoA. Pimeloyl-CoA + NAD+ <=> 6-Carboxyhex-2-enoyl-CoA + NADH + H+ (R05311, EC 1.3.1.62). Catalysed by pimeloyl-CoA dehydrogenase large subunit: DSM104440_00146; pimeloyl-CoA dehydrogenase small subunit: bcd (DSM104440_00147).
- 3-Hydroxypimeloyl-CoA => 3-Oxopimeloyl-CoA. 3-Hydroxypimeloyl-CoA + NAD+ <=> 3-Oxopimeloyl-CoA + NADH + H+ (R05305, EC 1.1.1.35). Catalysed by 3-hydroxyacyl-CoA dehydrogenase / enoyl-CoA hydratase / 3-hydroxybutyryl-CoA epimerase: fadJ_2 (DSM104440_00718); 3-hydroxyacyl-CoA dehydrogenase: fadJ_1 (DSM104440_00140), fadN (DSM104440_00726).
- 3-Oxopimeloyl-CoA => Glutaryl-CoA. 3-Oxopimeloyl-CoA + CoA <=> Glutaryl-CoA + Acetyl-CoA (R05586, EC 2.3.1.16). Catalysed by acetyl-CoA acyltransferase: fadA_1, fadA_2.
- Glutaryl-CoA => Crotonoyl-CoA. Glutaryl-CoA + Electron-transferring flavoprotein <=> Crotonoyl-CoA + Reduced electron-transferring flavoprotein + CO2 (R02488, EC 1.3.8.6). Catalysed by glutaryl-CoA dehydrogenase: mmgC_3 (DSM104440_01979).
- Crotonoyl-CoA => (S)-3-Hydroxybutanoyl-CoA. (S)-3-Hydroxybutanoyl-CoA <=> Crotonoyl-CoA + H2O (R03026, EC 4.2.1.17). Catalysed by 3-hydroxyacyl-CoA dehydrogenase / enoyl-CoA hydratase / 3-hydroxybutyryl-CoA epimerase: fadJ_2.
- (S)-3-Hydroxybutanoyl-CoA => Acetoacetyl-CoA. (S)-3-Hydroxybutanoyl-CoA + NADP+ <=> Acetoacetyl-CoA + NADPH + H+ (R01976, EC 1.1.1.157). Catalysed by 3-hydroxybutyryl-CoA dehydrogenase: paaH (DSM104440_02149).
- Acetoacetyl-CoA => Acetyl-CoA. 2 Acetyl-CoA <=> CoA + Acetoacetyl-CoA (R00238, EC 2.3.1.16, 2.3.1.9). Catalysed by acetyl-CoA C-acetyltransferase: fadA_1, fadI (DSM104440_00101), pcaF (DSM104440_00716), thlA (DSM104440_01781); acetyl-CoA acyltransferase: fadA_1, fadA_2.
